Organism: Secale cereale
Source: MapMan bin assignment (PLAZA 5.0)

Genes assigned to this bin (6):
GWHGASIY010884, GWHGASIY010885, GWHGASIY036817, GWHGASIY042985, GWHGASIY043354, GWHGASIY043677

MapMan bin: Cell cycle organisation > cytokinesis > preprophase microtubule organization > microtubule-based motor protein (Kinesin-14)
Identifier: 13.4.1.6
Parent bin: Cell cycle organisation > cytokinesis > preprophase microtubule organization
